Tryptophan metabolism - Saccharomonospora xinjiangensis
KEGG pathway sacc00380
Organism: Saccharomonospora xinjiangensis (Prokaryotes > Bacteria > Actinomycetota > Saccharomonospora)
Derived from the reference map by orthology, which does not show that the pathway is active here.
Class: Metabolism > Amino acid metabolism

[Reactions]
- 5-Hydroxy-L-tryptophan => Serotonin. 5-Hydroxy-L-tryptophan <=> Serotonin + CO2 (R02701, EC 4.1.1.28). Catalysed by aromatic-L-amino-acid/L-tryptophan decarboxylase: ddc (EYD13_18150).
- L-Tryptophan => Tryptamine. L-Tryptophan <=> Tryptamine + CO2 (R00685, EC 4.1.1.105, 4.1.1.28). Catalysed by aromatic-L-amino-acid/L-tryptophan decarboxylase: ddc.
- L-Tryptophan => Indole. L-Tryptophan + H2O <=> Indole + Pyruvate + Ammonia (R00673, EC 4.1.99.1). Catalysed by tryptophanase: tnaA1 (EYD13_20825).
- 3-Hydroxyanthranilate => Cinnavalininate. 2 3-Hydroxyanthranilate + 4 Oxygen <=> Cinnavalininate + 2 Superoxide + 2 Hydrogen peroxide + 2 H+ (R02670, EC 1.11.1.6). Catalysed by catalase: katE (EYD13_07315), katA (EYD13_09990).
- Indole-3-acetaldehyde => Indole-3-acetate. Indole-3-acetaldehyde + NAD+ + H2O <=> Indole-3-acetate + NADH + H+ (R02678, EC 1.2.1.3). Catalysed by aldehyde dehydrogenase (NAD+): aldA (EYD13_03095).
- (Indol-3-yl)acetamide => Indole-3-acetate. (Indol-3-yl)acetamide + H2O <=> Indole-3-acetate + Ammonia (R03096, EC 3.5.1.4). Catalysed by amidase: nylA (EYD13_01975), gatA2 (EYD13_08145), aam1 (EYD13_13275).
- 2-Oxoadipate => Glutaryl-CoA. 2-Oxoadipate + CoA + NAD+ <=> Glutaryl-CoA + CO2 + NADH + H+ (R01933, EC 1.2.1.-). Catalysed by dihydrolipoyl dehydrogenase: pdhD1 (EYD13_05730), lpdC (EYD13_06045), pdhD2 (EYD13_11790).
- Glutaryl-CoA => Crotonoyl-CoA. Glutaryl-CoA + Electron-transferring flavoprotein <=> Crotonoyl-CoA + Reduced electron-transferring flavoprotein + CO2 (R02488, EC 1.3.8.6). Catalysed by glutaryl-CoA dehydrogenase: mmgC1 (EYD13_04670).
- Crotonoyl-CoA => (S)-3-Hydroxybutanoyl-CoA. (S)-3-Hydroxybutanoyl-CoA <=> Crotonoyl-CoA + H2O (R03026, EC 4.2.1.17). Catalysed by enoyl-CoA hydratase: EYD13_15670; 3-hydroxyacyl-CoA dehydrogenase / enoyl-CoA hydratase / 3-hydroxybutyryl-CoA epimerase: fadJ (EYD13_16795).
- (S)-3-Hydroxybutanoyl-CoA => Acetoacetyl-CoA. (S)-3-Hydroxybutanoyl-CoA + NAD+ <=> Acetoacetyl-CoA + NADH + H+ (R01975, EC 1.1.1.35). Catalysed by 3-hydroxyacyl-CoA dehydrogenase / enoyl-CoA hydratase / 3-hydroxybutyryl-CoA epimerase: fadJ.
- Acetoacetyl-CoA => Acetyl-CoA. 2 Acetyl-CoA <=> CoA + Acetoacetyl-CoA (R00238, EC 2.3.1.9). Catalysed by acetyl-CoA C-acetyltransferase: EYD13_15745, fadA2 (EYD13_16800), fadA3 (EYD13_17680), fadI (EYD13_21605).
- 5-Hydroxykynurenine => 5-Hydroxykynurenamine. 5-Hydroxykynurenamine + CO2 <=> 5-Hydroxykynurenine (R04909, EC 4.1.1.28). Catalysed by aromatic-L-amino-acid/L-tryptophan decarboxylase: ddc.
- 5-Hydroxyindoleacetaldehyde => 5-Hydroxyindoleacetate. 5-Hydroxyindoleacetaldehyde + NAD+ + H2O <=> 5-Hydroxyindoleacetate + H+ + NADH (R04903, EC 1.2.1.3). Catalysed by aldehyde dehydrogenase (NAD+): aldA.
